Pathway: Intestinal immune network for IgA production - Emydura macquarii macquarii (eastern short-necked turtle)
KEGG pathway emq04672
Organism: Emydura macquarii macquarii (eastern short-necked turtle) (Eukaryotes > Animals > Reptiles > Testudines)
Derived from the reference map by orthology, which does not show that the pathway is active here.
Only part of this genome's gene assignments is listed here.
Class: Organismal Systems > Immune system

Interactions and regulation (reference wiring, genes placed by orthology):
  Key: -> activation, -| inhibition, => induced expression, =| repressed expression, --- binding, -+- dissociation, ..> indirect effect, -/- lost interaction, ... state change.
  MADCAM1 --- ITGA4/ITGB7
  CXCL12 --- CXCR4
  CCL28 --- CCR10

Genes:
  CD40 (137157270): tumor necrosis factor receptor superfamily member 5 [K03160]
  CCR10 (137148512): C-C chemokine receptor type 10 [K04185]
  CXCR4 (137154223): C-X-C chemokine receptor type 4 [K04189]
  MAP3K14 (137158484): mitogen-activated protein kinase kinase kinase 14 [K04466; EC 2.7.11.25]
  TNFRSF13B (137144099): tumor necrosis factor receptor superfamily member 13B [K05150]
  TNFRSF13C (137160390): tumor necrosis factor receptor superfamily member 13C [K05151]
  TNFRSF17 (137155345): tumor necrosis factor receptor superfamily member 17 [K05153]
  IL6 (137162095): interleukin 6 [K05405]
  IL15 (137166341): interleukin 15 [K05433]
  IL10 (137142372): interleukin 10 [K05443]
  CCL28 (137151316): C-C motif chemokine 28 [K05513]
  CD28 (137154098): CD28 antigen [K06470]
  ITGA4 (137153589): integrin alpha 4 [K06483]
  ITGB7 (137140828): integrin beta 7 [K06590]
  ICOS (137154096): inducible T-cell co-stimulator [K06713]
  MADCAM1 (137160313): mucosal vascular addressin cell adhesion molecule 1 [K06779]
  CXCL12 (137147094): C-X-C motif chemokine 12 [K10031]
  TGFB1 (137159097): transforming growth factor beta-1 [K13375]
